A KEGG organism pathway
Organism: Turneriella parva (Prokaryotes > Bacteria > Spirochaetota > Turneriella)
Projected from a reference pathway through KEGG orthologs, so not all of it need apply to this organism.

[Reaction sequence 1 (genes listed for only part of it)]
1. Triacylglycerol => 1,2-Diacyl-sn-glycerol. Triacylglycerol + H2O <=> 1,2-Diacyl-sn-glycerol + Fatty acid (R02250, EC 3.1.1.3). Catalysed by triacylglycerol lipase: Turpa_0271, Turpa_0370, Turpa_0475, Turpa_2187.
2. 1,2-Diacyl-sn-glycerol => 1-Acylglycerol. 1,2-Diacyl-sn-glycerol + H2O <=> 1-Acylglycerol + Fatty acid (R02687, EC 3.1.1.3). Catalysed by triacylglycerol lipase: Turpa_0271, Turpa_0370, Turpa_0475, Turpa_2187.
3. 1-Acylglycerol => Glycerol. Reaction R01351. No gene is listed for this step.

[Further reactions]
  1-Acyl-sn-glycerol 3-phosphate => Phosphatidate. Phosphatidate + CoA <=> 1-Acyl-sn-glycerol 3-phosphate + Acyl-CoA (R02241, EC 2.3.1.51). Catalysed by 1-acyl-sn-glycerol-3-phosphate acyltransferase: Turpa_0942, Turpa_1432, Turpa_3831.
  Glycerol => sn-Glycerol 3-phosphate. ATP + Glycerol <=> ADP + sn-Glycerol 3-phosphate (R00847, EC 2.7.1.30). Catalysed by glycerol kinase: Turpa_0016.
  Acyl phosphate + sn-Glycerol 3-phosphate => 1-Acyl-sn-glycerol 3-phosphate. Acyl phosphate + sn-Glycerol 3-phosphate <=> 1-Acyl-sn-glycerol 3-phosphate + Orthophosphate (R12241, EC 2.3.1.275). Catalysed by acyl phosphate:glycerol-3-phosphate acyltransferase: Turpa_0167.
  D-Glyceraldehyde <=> D-Glycerate. D-Glyceraldehyde + NAD+ + H2O <=> D-Glycerate + NADH + H+ (R01752, EC 1.2.1.3). Catalysed by aldehyde dehydrogenase (NAD+): Turpa_0510, Turpa_2928.
  Acyl-[acyl-carrier protein] => Acyl phosphate. Acyl-[acyl-carrier protein] + Orthophosphate <=> Acyl phosphate + Acyl-carrier protein (R12240, EC 2.3.1.274). Catalysed by phosphate acyltransferase: Turpa_2648.

Name of this pathway: Glycerolipid metabolism - Turneriella parva
KEGG pathway tpx00561
Class: Metabolism > Lipid metabolism
